Pathway: Wnt signaling pathway - Hemiscyllium ocellatum (epaulette shark)
KEGG pathway hoc04310
Organism: Hemiscyllium ocellatum (epaulette shark) (Eukaryotes > Animals > other Vertebrates > Cartilaginous fishes)
The steps and any description are KEGG's general ones. This genome's genes are matched to them by orthology.
Class: Environmental Information Processing > Signal transduction

Wnt proteins are secreted morphogens that are required for basic developmental processes, such as cell-fate specification, progenitor-cell proliferation and the control of asymmetric cell division, in many different species and organs. There are at least three different Wnt pathways: the canonical pathway, the planar cell polarity (PCP) pathway and the Wnt/Ca2+ pathway. In the canonical Wnt pathway, the major effect of Wnt ligand binding to its receptor is the stabilization of cytoplasmic beta-catenin through inhibition of the bea-catenin degradation complex. Beta-catenin is then free to enter the nucleus and activate Wnt-regulated genes through its interaction with TCF (T-cell factor) family transcription factors and concomitant recruitment of coactivators. Planar cell polarity (PCP) signaling leads to the activation of the small GTPases RHOA (RAS homologue gene-family member A) and RAC1, which activate the stress kinase JNK (Jun N-terminal kinase) and ROCK (RHO-associated coiled-coil-containing protein kinase 1) and leads to remodelling of the cytoskeleton and changes in cell adhesion and motility. WNT-Ca2+ signalling is mediated through G proteins and phospholipases and leads to transient increases in cytoplasmic free calcium that subsequently activate the kinase PKC (protein kinase C) and CAMKII (calcium calmodulin mediated kinase II) and the phosphatase calcineurin.

## Interactions and regulation (reference wiring, genes placed by orthology)
  Key: -> activation, -| inhibition, => induced expression, =| repressed expression, --- binding, -+- dissociation, ..> indirect effect, -/- lost interaction, ... state change.
  rspo1 group (rspo1, rspo2, rspo3, 132822853 [RSPO2]) is linked to lgr4/lgr6/132824657 [LGR5] (relation type not given)
  rspo1 group -| 132830349 [RNF43]; znrf3
  znrf3 -| fzd2 group (fzd2, fzd4, fzd8a, fzd5, 132807273 [FZD3], 132813993 [FZD6], 132815764 [FZD1_7], 132827139 [FZD9_10], 132830577 [FZD9_10])
  fzd2 group ..> 132821800 [DVL]/132833511 [DVL]
  132821800 [DVL]/132833511 [DVL] -| gsk3ba/132812491 [GSK3B]
  132821800 [DVL]/132833511 [DVL] --- csnk2a2b group (csnk2a2b, csnk2b, zgc:86598, 132822998 [CSNK2A])
  gsk3ba/132812491 [GSK3B] --- gbp
  gsk3ba/132812491 [GSK3B] -| ctnnb1 (phosphorylation)
  gbp --- 132821800 [DVL]/132833511 [DVL]
  ctnnb1 -> tcf7 group (tcf7, tcf7l2, lef1, 132837044 [TCF7L1])
  tcf7 group => 132813597 [MYC]; jun; 132809643 [FOSL1]; ccnd1 group (ccnd1, ccnd2a, ccnd3, 132831194 [CCND1]); 132828423 [NR1C2]
  132830349 [RNF43] -| fzd2 group
  132809909 [PORCN] -> wnt2 group (wnt2, wnt2bb, wnt3a, wnt4, wnt5a, wnt5b, wnt9a, wnt9b, wnt16, wnt1, 132830697 [WNT3], 132823072 [WNT8])
  wnt2 group -> fzd2 group; lrp6/132824426 [LRP5_6]
  lrp6/132824426 [LRP5_6] --- fzd2 group
  132835861 [CER1] -| wnt2 group
  notum2/notum1a -| wnt2 group
  132830345 [SERPINF1] -| lrp6/132824426 [LRP5_6]
  sfrp2 group (sfrp2, frzb, sfrp5, 132836861 [SFRP1], 132816902 [SFRP2], 132815180 [SFRP4]) -| wnt2 group; fzd2 group
  132826238 [IDAX] -| 132821800 [DVL]/132833511 [DVL]
  prkacba/132836058 [PKA] --- psen1
  prkacba/132836058 [PKA] -| gsk3ba/132812491 [GSK3B]
  prkacba/132836058 [PKA] phosphorylates ctnnb1
  psen1 -> ctnnb1
  csnk1a1 --- axin1/axin2; ctnnb1
  axin1/axin2 --- 132831483 [CSNK1E]; 132821800 [DVL]/132833511 [DVL]; gsk3ba/132812491 [GSK3B]; apc/apc2; ctnnb1
  apc/apc2 --- ctnnb1; 132821800 [DVL]/132833511 [DVL]
  lzts2a -| ctnnb1
  map3k7 phosphorylates nlk2
  nlk2 -| tcf7 group (phosphorylation)
  sirt1 -| ctnnb1
  ruvbl1 --- tcf7 group; ctnnb1
  smad10a/smad4b -> tcf7 group
  crebbpb/132831480 [EP300] --- tcf7 group
  wif1 -| wnt2 group
  dkk1b/dkk2 -| lrp6/132824426 [LRP5_6]
  sost -| lrp6/132824426 [LRP5_6]
  bambia/132830870 [BAMBI] -> lrp6/132824426 [LRP5_6]; fzd2 group (binding/association)
  bambia/132830870 [BAMBI] -> 132821800 [DVL]/132833511 [DVL]
  132815507 [APCDD1] -| wnt2 group; lrp6/132824426 [LRP5_6]
  nkd1/nkd2b -> 132821800 [DVL]/132833511 [DVL]
  nkd1/nkd2b -| 132821800 [DVL]/132833511 [DVL]
  132821800 [DVL]/132833511 [DVL] ..> rac3a group (rac3a, 132825385 [RAC1], 132831498 [RAC1], 132831499 [RAC1])
  132821800 [DVL]/132833511 [DVL] --- 132821068 [VANGL]; prickle2b/prickle1b/132828360 [PRICKLE]
  prickle2b/prickle1b/132828360 [PRICKLE] --- 132821068 [VANGL]
  rac3a group -> mapk10/132823401 [JNK]/132835028 [JNK]
  senp2 -| 132821800 [DVL]/132833511 [DVL]
  132835339 [TP53] ..> siah1
  siah1 --- ctnnb1
  apc/apc2 --- skp1/132833263 [SKP1]
  skp1/132833263 [SKP1] --- tbl1xr1a/132816506 [TBL1]
  tbl1xr1a/132816506 [TBL1] --- apc/apc2
  tbl1xr1a/132816506 [TBL1] ubiquitinates ctnnb1
  132823345 [FBXW1_11]/132836874 [FBXW1_11] ubiquitinates ctnnb1
  132823345 [FBXW1_11]/132836874 [FBXW1_11] --- skp1/132833263 [SKP1]
  skp1/132833263 [SKP1] --- 132815738 [CUL1]
  132815738 [CUL1] --- rbx1/132820883 [RBX1]
  ctnnbip1 -| ctnnb1
  132815418 [SOX17] -| tcf7 group
  ctbp2a/ctbp1/132823326 [CTBP] -| tcf7 group
  132829142 [GRO] -| tcf7 group
  132832251 [CTNND2] -| tcf7 group
  rhocb/132822248 [RHOA]/132829929 [RHOA] ..> mapk10/132823401 [JNK]/132835028 [JNK]
  rhocb/132822248 [RHOA]/132829929 [RHOA] -+- daam1a/daam2
  rhocb/132822248 [RHOA]/132829929 [RHOA] -> rock2a
  daam1a/daam2 --- 132821800 [DVL]/132833511 [DVL]
  fzd2 group --- 132820338 [GPC4]; ror1/ror2; ryk
  invs --- 132821800 [DVL]/132833511 [DVL]
  wnt5a/wnt5b -> fzd2 group
  fzd2 group ..> plcb4a group (plcb4a, 132817808 [PLCB], 132819522 [PLCB], 132836104 [PLCB])
  plcb4a group is linked to camk2g2 group (camk2g2, 132816629 [CAMK2], 132823489 [CAMK2], 132836823 [CAMK2]), 132823387 [PPP3C] group (132823387 [PPP3C], 132833218 [PPP3C], 132835117 [PPP3C], 132836832 [PPP3C], 132819900 [PPP3R]) and 132827915 [PRKCA]/132825460 [PRKCB] via Calcium cation
  132823387 [PPP3C] group dephosphorylates nfatc1 group (nfatc1, nfatc2a, nfatc3a, 132814102 [NFATC4])

## Genes
  132809909: protein-serine O-palmitoleoyltransferase porcupine-like [K00181; EC 2.3.1.250]
  wnt2 (132824687): wingless-type MMTV integration site family, member 2 [K00182]
  wnt2bb (132828308): wingless-type MMTV integration site family, member 2 [K00182]
  wnt3a (132815485): wingless-type MMTV integration site family, member 3 [K00312]
  132830697: wingless-type MMTV integration site family, member 3 [K00312]
  wnt4 (132833758): wingless-type MMTV integration site family, member 4 [K00408]
  wnt5a (132822338): wingless-type MMTV integration site family, member 5 [K00444]
  wnt5b (132824963): wingless-type MMTV integration site family, member 5 [K00444]
  132823072: protein Wnt-8-like [K00714]
  wnt9a (132815486): wingless-type MMTV integration site family, member 9 [K01064]
  wnt9b (132830884): wingless-type MMTV integration site family, member 9 [K01064]
  wnt16 (132824680): wingless-type MMTV integration site family, member 16 [K01558]
  132835861: cerberus 1 [K01645]
  wif1 (132824671): WNT inhibitory factor 1 [K01691]
  apc (132823472): adenomatous polyposis coli protein isoform X1 [K02085]
  apc2 (132829207): adenomatous polyposis coli protein 2 [K02085]
  ctnnb1 (132832321): catenin beta-1 isoform X1 [K02105]
  axin1 (132825356): axin 1 [K02157]
  dkk1b (132826424): dickkopf 1/2/4 [K02165]
  dkk2 (132833380): dickkopf 1/2/4 [K02165]
  132836861: secreted frizzled-related protein 1 [K02166]
  132816902: secreted frizzled-related protein 2 [K02176]
  sfrp2 (132820778): secreted frizzled-related protein 2 [K02176]
  132815180: secreted frizzled-related protein 4 [K02185]
  sfrp5 (132826528): secreted frizzled-related protein 5 [K02222]
  fzd2 (132831039): frizzled 2 [K02235]
  132807273: frizzled 3 [K02329]
  132821800: segment polarity protein dishevelled homolog DVL-3 [K02353]
  132833511: segment polarity protein dishevelled homolog DVL-1-like [K02353]
  fzd4 (132816418): frizzled-4 [K02354]
  fzd8a (132815819): frizzled 5/8 [K02375]
  fzd5 (132817588): frizzled 5/8 [K02375]
  132813993: frizzled 6 [K02376]
  132815764: frizzled 1/7 [K02432]
  tcf7 (132823436): transcription factor 7 [K02620]
  132827915: protein kinase C alpha type isoform X1 [K02677; EC 2.7.11.13]
  132827139: frizzled-10-like [K02842]
  132830577: frizzled-9 [K02842]
  132824426: low density lipoprotein receptor-related protein 5/6 [K03068]
  lrp6 (132824942): low density lipoprotein receptor-related protein 5/6 [K03068]
  132812491: glycogen synthase kinase-3 beta-like [K03083; EC 2.7.11.26]
  gsk3ba (132821092): glycogen synthase kinase-3 beta [K03083; EC 2.7.11.26]
  skp1 (132823220): S-phase kinase-associated protein 1 [K03094]
  132833263: S-phase kinase-associated protein 1-like [K03094]
  gbp (132815467): frequently rearranged in advanced T-cell lymphomas 2 [K03096]
  zgc:86598 (132816180): STKc_CK2_alpha domain-containing protein [K03097; EC 2.7.11.1]
  132822998: casein kinase II subunit alpha [K03097; EC 2.7.11.1]
  csnk2a2b (132824011): casein kinase II subunit alpha' isoform X1 [K03097; EC 2.7.11.1]
  csnk2b (132832981): casein kinase II subunit beta isoform X1 [K03115]
  wnt1 (132805689): wingless-type MMTV integration site family, member 1 [K03209]
  nkd1 (132823960): protein naked cuticle homolog 1 isoform X1 [K03213]
  nkd2b (132832280): protein naked cuticle homolog 2-like isoform X1 [K03213]
  132826238: Dvl-binding protein IDAX [K03344]
  senp2 (132817281): sentrin-specific protease 2 [K03345; EC 3.4.22.68]
  132815738: cullin 1 [K03347]
  132823345: F-box/WD repeat-containing protein 11 isoform X1 [K03362]
  132836874: beta-TrCP [K03362]
  132820883: RING-box protein 1-like [K03868; EC 2.3.2.32]
  rbx1 (132831298): E3 ubiquitin-protein ligase RBX1 [K03868; EC 2.3.2.32]
  132824657: leucine-rich repeat-containing G protein-coupled receptor 5 [K04308]
  lgr4 (132824500): leucine-rich repeat-containing G protein-coupled receptor 4 [K04309]
  prkacba (132819195): protein kinase, cAMP-dependent, catalytic, beta a isoform X1 [K04345; EC 2.7.11.11]
  132836058: cAMP-dependent protein kinase catalytic subunit alpha-like isoform X1 [K04345; EC 2.7.11.11]
  132823387: protein phosphatase 3 catalytic subunit alpha-like isoform X1 [K04348; EC 3.1.3.16]
  132833218: protein phosphatase 3 catalytic subunit alpha [K04348; EC 3.1.3.16]
  132835117: serine/threonine-protein phosphatase 2B catalytic subunit beta isoform [K04348; EC 3.1.3.16]
  132836832: serine/threonine-protein phosphatase 2B catalytic subunit gamma isoform-like [K04348; EC 3.1.3.16]
  132813597: Myc proto-oncogene protein [K04377]
  axin2 (132827913): axin-2 isoform X1 [K04385]
  132825385: Ras-related C3 botulinum toxin substrate 1 [K04392]
  132831498: Ras-related C3 botulinum toxin substrate 1 [K04392]
  132831499: Ras-related C3 botulinum toxin substrate 1 [K04392]
  map3k7 (132832413): mitogen-activated protein kinase kinase kinase 7 isoform X1 [K04427; EC 2.7.11.25]
  mapk10 (132820108): mitogen-activated protein kinase 10 isoform X1 [K04440; EC 2.7.11.24]
  132823401: mitogen-activated protein kinase 9 isoform X1 [K04440; EC 2.7.11.24]
  132835028: mitogen-activated protein kinase 8 isoform X1 [K04440; EC 2.7.11.24]
  nfatc1 (132815368): nuclear factor of activated T-cells, cytoplasmic 1 isoform X1 [K04446]
  jun (132818750): transcription factor AP-1 [K04448]
  132835339: cellular tumor antigen p53-like [K04451]
  nlk2 (132830414): serine/threonine-protein kinase NLK isoform X1 [K04468; EC 2.7.11.24]
  132837044: transcription factor 7-like 1 [K04490]
  tcf7l2 (132826295): transcription factor 7-like 2 [K04491]
  lef1 (132833260): lymphoid enhancer-binding factor 1 [K04492]
  ctnnbip1 (132833658): beta-catenin-interacting protein 1 (inhibitor of beta-catenin and Tcf-4) [K04493]
  132815418: transcription factor SOX17 (SOX group F) [K04495]
  132823326: C-terminal-binding protein 1-like isoform X1 [K04496; EC 1.1.1.428]
  ctbp2a (132826263): C-terminal-binding protein 2a isoform X1 [K04496; EC 1.1.1.428]
  ctbp1 (132828052): C-terminal-binding protein 1 isoform X1 [K04496; EC 1.1.1.428]
  132829142: transducin-like enhancer protein 1 isoform X1 [K04497]
  crebbpb (132825409): CREB binding protein b isoform X1 [K04498; EC 2.3.1.48]
  132831480: histone acetyltransferase p300-like [K04498; EC 2.3.1.48]
  ruvbl1 (132822051): ruvB-like 1 [K04499; EC 5.6.2.4]
  smad10a (132805608): mothers against decapentaplegic homolog 4 isoform X1 [K04501]
  smad4b (132832430): mothers against decapentaplegic homolog 4 [K04501]
  132809643: fos-like antigen 1 [K04502]
  ccnd1 (132824516): G1/S-specific cyclin-D1 [K04503]
  132831194: G1/S-specific cyclin-D1 [K04503]
  132828423: peroxisome proliferator-activated receptor delta [K04504]
  psen1 (132817795): presenilin-1 [K04505; EC 3.4.23.-]
  siah1 (132823715): E3 ubiquitin-protein ligase Siah1 [K04506; EC 2.3.2.27]
  132816506: F-box-like/WD repeat-containing protein TBL1X [K04508]
  tbl1xr1a (132821886): F-box-like/WD repeat-containing protein TBL1XR1a [K04508]
  132821068: vang-like [K04510]
  prickle2b (132822136): prickle [K04511]
  prickle1b (132824997): prickle [K04511]
  132828360: prickle [K04511]
  daam1a (132818275): disheveled-associated activator of morphogenesis 1 [K04512]
  daam2 (132831168): disheveled-associated activator of morphogenesis 2 [K04512]
  132822248: Ras homolog gene family, member A [K04513]
  rhocb (132828303): rho-related GTP-binding protein RhoA-D [K04513]
  132829929: Ras homolog gene family, member A [K04513]
  132816629: calcium/calmodulin-dependent protein kinase type II delta chain isoform X1 [K04515; EC 2.7.11.17]
  132823489: calcium/calmodulin-dependent protein kinase type II subunit alpha [K04515; EC 2.7.11.17]
  camk2g2 (132834928): calcium/calmodulin-dependent protein kinase type II subunit gamma [K04515; EC 2.7.11.17]
  132836823: calcium/calmodulin-dependent protein kinase type II subunit beta isoform X1 [K04515; EC 2.7.11.17]
  celsr1a (132826735): cadherin EGF LAG seven-pass G-type receptor 1 isoform X1 [K04600]
  celsr2 (132828111): cadherin EGF LAG seven-pass G-type receptor 2 [K04601]
  celsr3 (132822268): LOW QUALITY PROTEIN: cadherin EGF LAG seven-pass G-type receptor 3 [K04602]
  ror1 (132819057): inactive tyrosine-protein kinase transmembrane receptor ROR1 isoform X1 [K05122; EC 2.7.10.1]
  ror2 (132824356): tyrosine-protein kinase transmembrane receptor ROR2 isoform X1 [K05123; EC 2.7.10.1]
  ryk (132821981): tyrosine-protein kinase RYK isoform X1 [K05128; EC 2.7.10.1]
  132817808: 1-phosphatidylinositol 4,5-bisphosphate phosphodiesterase beta-2-like [K05858; EC 3.1.4.11]
  132819522: 1-phosphatidylinositol 4,5-bisphosphate phosphodiesterase beta-1 isoform X1 [K05858; EC 3.1.4.11]
  plcb4a (132819886): 1-phosphatidylinositol 4,5-bisphosphate phosphodiesterase beta-4 isoform X1 [K05858; EC 3.1.4.11]
  132836104: 1-phosphatidylinositol 4,5-bisphosphate phosphodiesterase beta-3-like isoform X1 [K05858; EC 3.1.4.11]
  132819900: calcineurin subunit B type 1 [K06268]
  rac3a (132828036): ras-related C3 botulinum toxin substrate 3a [K07861]
  132820338: glypican 4 [K08110]
  lgr6 (132828202): leucine-rich repeat-containing G protein-coupled receptor 6 [K08399]
  csnk1a1 (132823376): casein kinase I isoform X1 [K08957; EC 2.7.11.1]
  132831483: casein kinase I [K08960; EC 2.7.11.1]
  ccnd2a (132826741): G1/S-specific cyclin-D2a [K10151]
  ccnd3 (132828362): G1/S-specific cyclin-D3 [K10151]
  bambia (132815803): BMP and activin membrane-bound inhibitor [K10162]
  132830870: BMP and activin membrane-bound inhibitor [K10162]
  sirt1 (132826196): NAD-dependent protein deacetylase sirtuin-1 isoform X1 [K11411; EC 2.3.1.286]
  132830349: E3 ubiquitin-protein ligase RNF43 isoform X1 [K15694; EC 2.3.2.27]
  znrf3 (132827377): E3 ubiquitin-protein ligase znrf3 isoform X1 [K16273; EC 2.3.2.27]
  sost (132830923): sclerostin [K16834]
  nfatc2a (132822721): nuclear factor of activated T-cells, cytoplasmic 2 isoform X1 [K17332]
  nfatc3a (132823969): nuclear factor of activated T-cells, cytoplasmic 3 isoform X1 [K17333]
  132814102: nuclear factor of activated T-cells, cytoplasmic 4-like [K17334]
  rock2a (132834548): rho-associated protein kinase 2 isoform X1 [K17388; EC 2.7.11.39]
  rspo1 (132829921): R-spondin 1 [K19471]
  132830345: pigment epithelium-derived factor-like [K19614]
  invs (132815717): inversin [K19626]
  132825460: protein kinase C beta type [K19662; EC 2.7.11.13]
  notum2 (132825555): carboxylesterase notum2 [K19882; EC 3.1.1.98]
  notum1a (132827764): palmitoleoyl-protein carboxylesterase notum1a [K19882; EC 3.1.1.98]
  ankrd6b (132837288): ankyrin repeat domain-containing protein 6b isoform X1 [K21435]
  ccn4b (132815074): CCN family member 4 [K22471]
  rspo2 (132815357): R-spondin 2 [K23097]
  132822853: R-spondin 2 [K23097]
  rspo3 (132806069): R-spondin 3 [K23098]
  cby1 (132831306): protein chibby 1 [K23402]
  132832251: catenin delta-2 [K23491]
  smad3b (132834303): mothers against decapentaplegic homolog 3b isoform X1 [K23605]
  frzb (132817143): secreted frizzled-related protein 3 [K25481]
  ccdc88c (132818430): protein Daple [K25811]
  132815507: protein APCDD1 [K25812]
  lzts2a (132826378): leucine zipper putative tumor suppressor 2 [K26471]
  mcc (132823527): colorectal mutant cancer protein [K26734]
  132828938: colorectal mutant cancer protein [K26734]
